EMBL GEMs Ruegeria meonggei CECT 8411, a genome-scale metabolic model of Ruegeria meonggei CECT 8411: subsystems with one or two reactions
The model file names no subsystems; reactions are grouped by the subsystem or pathway that their identifiers have in BiGG, VMH, KEGG or MetaCyc, so a group may be only a fragment of its pathway.

1. 3-oxoadipyl-CoA thiolase, EC 2.3.1.174
   CoA + 3-Oxoadipyl-CoA → Acetyl-CoA + Succinyl-CoA  (cytosol)
   Genes: WP_085821468.1 or WP_085822940.1
Subsystem: Benzoate degradation

1. Acetolactate decarboxylase, EC 4.1.1.5
   (S)-2-Acetolactate + H+ → CO2 + R Acetoin  (cytosol)
   Genes: WP_085823156.1
Subsystem: Carbohydrate Metabolism

1. Acetyl-CoA synthase (propionate), EC 6.2.1.17
   ATP + CoA + Propionate (n-C3:0) → AMP + Propanoyl-CoA + Diphosphate  (cytosol)
   Genes: WP_085821054.1 or WP_085821571.1
Subsystem: Propanoate metabolism

1. Acetoin dehydrogenase
   CoA + NAD+ + R Acetoin → Acetaldehyde + Acetyl-CoA + H+ + NADH  (cytosol)
   Genes: WP_085823246.1 and WP_085823809.1 and WP_085823877.1 and WP_085823878.1
Subsystem: Alternate Carbon, Butanediol Metabolism

1. Adenylate kinase (Inorganic triphosphate), EC 2.7.4.3
   AMP + Inorganic triphosphate ⇌ ADP + Diphosphate  (cytosol)
   Genes: WP_085821682.1 or WP_085822332.1
2. CTP synthase  NH3, EC 6.3.4.2
   ATP + Ammonium + UTP → ADP + CTP + 2 H+ + Phosphate  (cytosol)
   Genes: WP_085822016.1
Subsystem: Nucleotide Metabolism

1. 4 amino 5 hydroxymethyl 2 methylpyrimidine synthetase
   5-amino-1-(5-phospho-D-ribosyl)imidazole + 2 H+ → 4-Amino-5-hydroxymethyl-2-methylpyrimidine + Glycolaldehyde + Phosphate  (cytosol)
2. Thiaminase, EC 3.5.99.2
   H2O + Thiamin → 4-Amino-5-hydroxymethyl-2-methylpyrimidine + 4-Methyl-5-(2-hydroxyethyl)-thiazole + H+  (cytosol)
   Genes: WP_085822516.1
Subsystem: Thiamine metabolism

1. Phosphoribosylaminoimidazole carboxylase  ATP dependent
   5-amino-1-(5-phospho-D-ribosyl)imidazole + ATP + CO2 + H2O → 5-amino-1-(5-phospho-D-ribosyl)imidazole-4-carboxylate + ADP + 2 H+ + Phosphate  (cytosol)
   Genes: WP_085821400.1 and WP_085821401.1
Subsystem: Purine metabolism (De novo)

1. D-alanine transaminase, EC 2.6.1.21
   2-Oxoglutarate + D-Alanine ⇌ D-Glutamate + Pyruvate  (cytosol)
   Genes: WP_085824374.1
Subsystem: Stickland Reaction

1. Peroxidase (multiple substrates), EC 1.11.1.7
   Hydrogen peroxide + Methanol → Formaldehyde + 2 H2O  (cytosol)
   Genes: WP_085822384.1
2. Aldehyde dehydrogenase  formaldehyde  NAD, EC 1.2.1.46
   Formaldehyde + H2O + NAD+ → Formate + 2 H+ + NADH  (cytosol)
   Genes: WP_085822722.1 or WP_085824297.1
Subsystem: Redox Metabolism

1. S-adenosylmethione:2-demthylmenaquinone methyltransferase (menaquinone 8)
   2-Demethylmenaquinone 8 + S-Adenosyl-L-methionine + H+ → S-Adenosyl-L-homocysteine + Menaquinol 8  (cytosol)
   Genes: WP_085823800.1
Subsystem: Ubiquinone Biosynthesis

1. Aspartate 4-decarboxylase, EC 4.1.1.12
   L-Aspartate + H+ → L-Alanine + CO2  (cytosol)
   Genes: WP_085821545.1
2. Serine-pyruvate aminotransferase, EC 2.6.1.51
   Pyruvate + L-Serine ⇌ L-Alanine + Hydroxypyruvate  (cytosol)
   Genes: WP_085821338.1 or WP_085821767.1
Subsystem: Alanine, aspartate and glutamate metabolism

1. Betaine-aldehyde dehydrogenase, EC 1.2.1.8
   Betaine aldehyde + H2O + NAD+ → Glycine betaine + 2 H+ + NADH  (cytosol)
   Genes: WP_085822652.1 or WP_085823975.1
Subsystem: Glycine, serine and threonine metabolism

1. Betaine-aldehyde dehydrogenase, EC 1.2.1.8
   Betaine aldehyde + H2O + NADP+ → Glycine betaine + 2 H+ + NADPH  (cytosol)
   Genes: WP_085822652.1 or WP_085823975.1
2. CHOLINE-SULFATASE-RXN, EC 3.1.6.6
   H2O + Choline sulfate → Choline + H+ + Sulfate  (cytosol)
   Genes: WP_085820672.1
Subsystem: Alternate Carbon and Nitrogen source, Amines and Polyamines Metabolism

1. Catechol 2 3 dioxygenase, EC 1.13.11.2
   O2 + Catechol → 2-Hydroxymuconate semialdehyde  (cytosol)
   Genes: WP_085822114.1
2. 2 hydroxymuconic semi aldehyde, EC 3.7.1.9
   H2O + 2-Hydroxymuconate semialdehyde → Formate + 2 H+ + 2-Oxopent-4-enoate  (cytosol)
   Genes: WP_085823986.1
Subsystem: Aromatic Compounds Degradation, Toluene Pathway

1. Choline dehydrogenase, EC 1.1.1.1
   Choline + NAD+ → Betaine aldehyde + H+ + NADH  (cytosol)
   Genes: WP_085821273.1 or WP_085823064.1
2. G glutamyltransferase, EC 2.3.2.2
   L-Alanine + Reduced glutathione → Cys-Gly + 5 L Glutamyl L alanine  (cytosol)
   Genes: WP_085821457.1 and WP_085823376.1
Subsystem: Other Amino Acid Metabolism

1. Cyanophycinase
   2 H2O + Cyanophycin (multi-Larginyl-poli [L--aspartic acid]) polimer (n+2) → L-Arginine + L-Aspartate + Cyanophycin (multi-Larginyl-poli [L--aspartic acid]) polimer (n)  (cytosol)
   Genes: WP_085821955.1
2. Cyanophycin sinthetase
   L-Arginine + L-Aspartate + 2 ATP + Cyanophycin (multi-Larginyl-poli [L--aspartic acid]) polimer (n) → 2 ADP + 2 H+ + 2 Phosphate + Cyanophycin (multi-Larginyl-poli [L--aspartic acid]) polimer (n+2)  (cytosol)
   Genes: WP_085821956.1
Subsystem: cyanophycin metabolism

1. Dihydroneopterin aldolase
   Dihydroneopterin → Glycolaldehyde + 2 Amino 4 hydroxy 6 hydroxymethyl 7 8 dihydropteridine  (cytosol)
2. Dihydropteroate synthase
   4-Aminobenzoate + 2 Amino 4 hydroxy 6 hydroxymethyl 7 8 dihydropteridine → Dihydropteroate + H2O  (cytosol)
   Genes: WP_085821774.1
Subsystem: Folate biosynthesis

1. 6,7-dihydropteridine reductase, EC 1.5.1.34
   H+ + NADH + 6,7-Dihydrobiopterin → NAD+ + Tetrahydrobiopterin  (cytosol)
Subsystem: Tetrahydrobiopterin

1. Fatty acid biosynthesis (n-C20:0)
   3 H+ + Malonyl-[acyl-carrier protein] + 2 NADPH + Octadecanoyl-ACP (n-C18:0ACP) → Acyl carrier protein + CO2 + H2O + 2 NADP+ + Eicosanoyl-ACP (n-C20:0)  (cytosol)
Subsystem: Fatty acid synthesis

1. Formate dehydrogenase, EC 1.2.1.2
   Formate + NAD+ → CO2 + NADH  (cytosol)
   Genes: (WP_085823043.1 and WP_085823347.1) or (WP_085823043.1 and WP_085824256.1)
Subsystem: Methane metabolism

1. Formate Dehydrogenase(Ferredoxin dependent)
   CO2 + H+ + Ferredoxin (reduced form 4:2) → Formate + Ferredoxin (oxidized form 4:2)  (cytosol)
   Genes: WP_085824256.1
Subsystem: Wood Ljungadhl Pathway

1. FMN reductase  NADPH dependent
   FMN + H+ + NADPH → NADP+ + Flavin mononucleotide reduced  (cytosol)
Subsystem: Membrane bioenergetics

1. Ferredoxin---NADP+ reductase, EC 1.18.1.2
   H+ + NADP+ + 2 Reduced ferredoxin ⇌ NADPH + 2 Oxidized ferredoxin  (cytosol)
2. Mehler reaction, EC 1.6.3.2
   H+ + NADPH + 0.5 O2 → H2O + NADP+  (cytosol)
   Genes: WP_085822045.1
Subsystem: Photosynthesis

1. GADktpp, EC 1.1.99.3
   FAD [cytosol] + D-Gluconate [periplasm] ⇌ FADH2 [cytosol] + 2-Dehydro-D-gluconate [periplasm]
   Genes: WP_085822375.1 and WP_085824666.1
Subsystem: Glycolysis

1. Beta-glucuronidase (tryptophanyl)
   H2O + Tryptophanyl-beta-D-glucuronide → D-Glucuronate + H+ + L-Tryptophan  (cytosol)
2. Glucuronosyltransferase (tryptophanyl)
   L-Tryptophan + UDP-D-glucuronate ⇌ UDP + Tryptophanyl-beta-D-glucuronide  (cytosol)
Subsystem: Galactose metabolism

1. Glycolate oxidase, EC 1.1.3.15
   Glycolate + O2 → Glyoxylate + Hydrogen peroxide  (cytosol)
   Genes: WP_085823814.1 or (WP_085823538.1 and WP_085823539.1 and WP_085823540.1)
2. Glyoxylate oxidase
   Glyoxylate + H2O + NAD+ → 2 H+ + NADH + Oxalate  (cytosol)
   Genes: WP_085822722.1
Subsystem: Glyoxylate and dicarboxylate metabolism

1. Glycolate dehydrogenase (NAD), EC 1.1.1.79
   Glyoxylate + H+ + NADH → Glycolate + NAD+  (cytosol)
   Genes: WP_085821380.1 or WP_085821878.1 or WP_085821887.1 or WP_085822864.1
2. Glycolate dehydrogenase (NADP), EC 1.1.1.79
   Glyoxylate + H+ + NADPH → Glycolate + NADP+  (cytosol)
   Genes: WP_085821380.1 or WP_085821878.1 or WP_085822864.1
Subsystem: Glyoxylate Metabolism

1. Gnnuc, EC 3.2.2.8
   Guanosine + H2O → Guanine + D-Ribose  (cytosol)
   Genes: WP_085820785.1
Subsystem: Purine metabolism

1. Hydroxymethylglutaryl-CoA lyase, EC 4.1.3.4
   Hydroxymethylglutaryl CoA → Acetoacetate + Acetyl-CoA  (cytosol)
   Genes: WP_085821150.1
Subsystem: Terpenoid backbone biosynthesis

1. Potassium transport out via proton antiport
   Potassium [cytosol] + H+ [extracellular space] → H+ [cytosol] + Potassium [extracellular space]
   Genes: WP_085821020.1 or WP_085821021.1 or WP_085821023.1 or WP_085821024.1 or WP_085821105.1
Subsystem: Channel-type facilitator

1. Alpha glucosidase, EC 3.2.1.20
   H2O + Maltose → 2 D-Glucose  (cytosol)
   Genes: WP_085822148.1
Subsystem: Starch and sucrose metabolism

1. Myo Inositol 1 phosphate synthase, EC 5.5.1.4
   D-Glucose 6-phosphate → 1D-myo-Inositol 1-phosphate  (cytosol)
   Genes: WP_085820677.1 or WP_085824313.1
Subsystem: Inositol phosphate metabolism

1. Methylmalonate-semialdehyde dehydrogenase (propanol), EC 1.2.1.87
   CoA + NAD+ + Propanal ⇌ H+ + NADH + Propanoyl-CoA  (cytosol)
   Genes: WP_085823895.1
Subsystem: 1 2 Propanediol Catabolism

1. Methylmalonate-semialdehyde dehydrogenase (malonic semialdehyde), EC 1.2.1.27
   CoA + Malonate semialdehyde + NAD+ → Acetyl-CoA + CO2 + NADH  (cytosol)
   Genes: WP_085823895.1
Subsystem: Inositol Metabolism

1. NADH dehydrogenase
   3 H+ [cytosol] + NADH [cytosol] + Ubiquinone [cytosol] → NAD+ [cytosol] + 2 H+ [extracellular space] + Ubiquinol [cytosol]
   Genes: WP_085824257.1
2. Succinate dehydrogenase cytochrome b
   FADH2 + Ubiquinone → FAD + Ubiquinol  (cytosol)
   Genes: WP_085821483.1
Subsystem: Energy Metabolism

1. Ammomnium proton dissociation
   H+ + Ammonia ⇌ Ammonium  (cytosol)
   Genes: none (spontaneous)
Subsystem: Other

1. Nucleoside-triphosphatase (ATP), EC 3.6.4.9
   ATP + H2O → ADP + H+ + Phosphate  (cytosol)
   Genes: WP_085822508.1 or WP_085823331.1 or WP_085824208.1
2. ATP maintenance requirement, EC 3.6.1.15, 3.6.1.3, 3.6.1.5
   ATP + H2O → ADP + H+ + Phosphate  (cytosol)
   Genes: none (spontaneous)
Subsystem: Biomass and maintenance functions

1. 5-Oxoproline amidohydrolase (ATP-hydrolysing) (ir), EC 3.5.2.9
   ATP + 2 H2O + 5-Oxoproline → ADP + L-Glutamate + H+ + Phosphate  (cytosol)
   Genes: WP_085821485.1 or WP_085821486.1
Subsystem: Glutathione metabolism

1. Pyruvate dehydrogenase (lipoamide), EC 1.2.4.1
   H+ + Pyruvate + Lipoamide → CO2 + S-Acetyldihydrolipoamide  (cytosol)
   Genes: WP_085820855.1
2. Pyruvate dehydrogenase (dihydrolipoamide) reversible, EC 2.3.1.12
   CoA + S-Acetyldihydrolipoamide ⇌ Acetyl-CoA + Dihydrolipoamide  (cytosol)
Subsystem: Gluconeogenesis

1. L-Phenylalanine carboxy-lyase, EC 4.1.1.53
   H+ + L-Phenylalanine → CO2 + Phenethylamine  (cytosol)
   Genes: WP_085824811.1
2. Phenethylamine oxidase, EC 1.4.3.6
   H2O + O2 + Phenethylamine → Hydrogen peroxide + Ammonium + Phenylacetaldehyde  (cytosol)
Subsystem: Phenylalanine metabolism

1. L-Phenylalanine,tetrahydrobiopterin:oxygen oxidoreductase (4-hydroxylating) Phenylalanine, tyrosine and tryptophan biosynthesis EC:1.14.16.1
   O2 + L-Phenylalanine + Tetrahydrobiopterin → H2O + L-Tyrosine + 6,7-Dihydrobiopterin  (cytosol)
   Genes: WP_085822834.1
Subsystem: Homogentisate Pathway

1. Polyphosphate kinase
   ATP + Diphosphate → ADP + Inorganic triphosphate  (cytosol)
   Genes: WP_085820607.1
2. Polyphosphate kinase
   ATP + Phosphate → ADP + Diphosphate  (cytosol)
   Genes: WP_085820607.1
Subsystem: Respiration

1. Pyridoxine oxidase, EC 1.4.3.5
   O2 + Pyridoxine → Hydrogen peroxide + Pyridoxal  (cytosol)
   Genes: WP_085821060.1
Subsystem: Vitamin B6 metabolism

1. Pyridoxal oxidase, EC 1.4.3.5
   2 Hydrogen peroxide + Pyridoxamine → 2 H2O + Ammonium + 0.5 O2 + Pyridoxal  (cytosol)
   Genes: WP_085821060.1
Subsystem: Pyridoxine Metabolism

1. Ribitol transport in via proton symporter
   H+ [extracellular space] + Ribitol [extracellular space] → H+ [cytosol] + Ribitol [cytosol]
2. Ribitol dehydrogenase, EC 1.1.1.56
   NAD+ + Ribitol ⇌ H+ + NADH + D-Ribulose  (cytosol)
   Genes: WP_085823605.1
Subsystem: Pentose and glucuronate interconversions

1. D-sorbitol transport via PEP:Pyr PTS
   Phosphoenolpyruvate [cytosol] + D-Sorbitol [extracellular space] → Pyruvate [cytosol] + D-Sorbitol 6-phosphate [cytosol]
Subsystem: PEP-dependent transporter

1. D sorbitol transport in via proton symport
   H+ [extracellular space] + D-Sorbitol [extracellular space] → H+ [cytosol] + D-Sorbitol [cytosol]
Subsystem: Secondary transporters

1. Succinyl-coA reductase (NADPH), EC 1.2.1.76
   H+ + NADPH + Succinyl-CoA ⇌ CoA + NADP+ + Succinic semialdehyde  (cytosol)
   Genes: WP_085823854.1
Subsystem: Oxidoreduction of electron transfer metabolites

1. Succinate transport via ABC system
   ATP [cytosol] + H2O [cytosol] + Succinate [extracellular space] → ADP [cytosol] + H+ [cytosol] + Phosphate [cytosol] + Succinate [cytosol]
   Genes: WP_085823818.1
Subsystem: SUCC transport

1. Hydrogen peroxide reductase (thioredoxin), EC 1.11.1.16
   Hydrogen peroxide + Reduced thioredoxin → 2 H2O + Oxidized thioredoxin  (cytosol)
   Genes: (WP_085820861.1 and WP_085822458.1) or (WP_085820861.1 and WP_085823387.1)
Subsystem: Cofactor and Prosthetic Group Metabolism

1. Tryptophan transaminase, EC 2.6.1.27
   2-Oxoglutarate + L-Tryptophan ⇌ L-Glutamate + Indolepyruvate  (cytosol)
   Genes: WP_085820649.1 or WP_085822779.1 or WP_085823344.1 or WP_085823520.1 or WP_085824123.1 or WP_085824431.1
Subsystem: Tryptophan metabolism

1. Urease, EC 3.5.1.5
   2 H+ + H2O + Urea → CO2 + 2 Ammonium  (cytosol)
   Genes: (WP_085823772.1 and WP_085823773.1 and WP_085823774.1) or (WP_085823771.1 and WP_085823772.1 and WP_085823773.1 and WP_085823774.1 and WP_085823776.1 and WP_085823777.1 and WP_085823778.1)
Subsystem: UREA CYCLE

1. Urea transport via ABC system (periplasm)
   ATP [cytosol] + H2O [cytosol] + Urea [periplasm] → ADP [cytosol] + H+ [cytosol] + Phosphate [cytosol] + Urea [cytosol]
   Genes: WP_085823767.1 and WP_085823768.1 and WP_085823769.1 and WP_085823770.1 and WP_085824168.1
Subsystem: Transport, ABC system